Methanogenesis from CO(2) in Geoglobus ahangari

Class: One-carbon metabolism. Proteins placed by automatic annotation (unreviewed entries).

Sub-pathway: 5,10-methenyl-5,6,7,8-tetrahydromethanopterin from CO(2)
Step 1 of 3: formylmethanofuran dehydrogenase (EC 1.2.7.12). Genes: GAH_01157 (A0A0F7IG38)
  N-formylmethanofuran + 2 oxidized [2Fe-2S]-[ferredoxin] + H2O = methanofuran + 2 reduced [2Fe-2S]-[ferredoxin] + CO2 + H(+) [RHEA:19841]
